# Bacterial invasion of epithelial cells - Eumetopias jubatus (Steller sea lion)
KEGG pathway eju05100
Organism: Eumetopias jubatus (Steller sea lion) (Eukaryotes > Animals > Mammals > Carnivora)
Genes are placed on KEGG's reference pathway by orthology. The organism may not use every step.
Class: Human Diseases > Infectious disease: bacterial

Many pathogenic bacteria can invade phagocytic and non-phagocytic cells and colonize them intracellularly, then become disseminated to other cells. Invasive bacteria induce their own uptake by non-phagocytic host cells (e.g. epithelial cells) using two mechanisms referred to as zipper model and trigger model. Listeria, Staphylococcus, Streptococcus, and Yersinia are examples of bacteria that enter using the zipper model. These bacteria express proteins on their surfaces that interact with cellular receptors, initiating signalling cascades that result in close apposition of the cellular membrane around the entering bacteria. Shigella and Salmonella are the examples of bacteria entering cells using the trigger model. These bacteria use type III secretion systems to inject protein effectors that interact with the actin cytoskeleton.

## Interactions and regulation (reference wiring, genes placed by orthology)
- CDH1 activates CTNNB1.
- CTNNB1 is linked to CTNNA1/CTNNA3/CTNNA2 and ARHGAP10 (relation type not given).
- ARHGAP10 activates ACTB/ACTG1.
- CBL ubiquitinates MET.
- MET phosphorylates GAB1.
- GAB1 activates PIK3R3 group (PIK3R3, PIK3R1, PIK3R2, PIK3CB, PIK3CA, PIK3CD) and CRKL/CRK.
- PIK3R3 group activates CDC42/114224473 [CDC42].
- CDC42/114224473 [CDC42] activates WASL.
- WASL activates ACTR2 group (ACTR2, ACTR3B, ACTR3, ARPC5L, ARPC5, ARPC4, ARPC3, ARPC1B, ARPC1A, ARPC2).
- ACTR2 group activates ACTB/ACTG1.
- CRKL/CRK activates DOCK1.
- DOCK1 activates RAC1/114203962 [RAC1]/114210095 [RAC1].
- RAC1/114203962 [RAC1]/114210095 [RAC1] activates WASF1/WASF2.
- WASF1/WASF2 activates ACTR2 group.
- SRC/114203512 [SRC] activates HCLS1/CTTN and PTK2.
- HCLS1/CTTN activates DNM1/DNM3/DNM2.
- PTK2 activates BCAR1.
- BCAR1 phosphorylates PXN.
- PXN activates ACTB/ACTG1.
- FN1 activates ITGA5/ITGB1.
- ITGA5/ITGB1 activates ILK.
- ILK phosphorylates PXN.
- ARHGEF26 activates RHOG/114202320 [RHOG].
- RHOG/114202320 [RHOG] activates ELMO1/ELMO2/ELMO3.
- ELMO1/ELMO2/ELMO3 activates DOCK1.
- RHOA activates ACTB/ACTG1.
- VCL activates ACTB/ACTG1.

## Genes
- PIK3CB (114205617): phosphatidylinositol 4,5-bisphosphate 3-kinase catalytic subunit beta isoform isoform X1 [K00922; EC 2.7.1.153]
- PIK3CA (114206954): phosphatidylinositol 4,5-bisphosphate 3-kinase catalytic subunit alpha isoform [K00922; EC 2.7.1.153]
- PIK3CD (114213130): phosphatidylinositol 4,5-bisphosphate 3-kinase catalytic subunit delta isoform isoform X1 [K00922; EC 2.7.1.153]
- DNM1 (114212871): LOW QUALITY PROTEIN: dynamin-1 [K01528; EC 3.6.5.5]
- DNM3 (114223994): dynamin-3 isoform X1 [K01528; EC 3.6.5.5]
- CTNNB1 (114212343): catenin beta-1 [K02105]
- PIK3R3 (114224308): phosphatidylinositol 3-kinase regulatory subunit gamma [K02649]
- PIK3R1 (114224631): phosphatidylinositol 3-kinase regulatory subunit alpha isoform X1 [K02649]
- PIK3R2 (114226659): phosphatidylinositol 3-kinase regulatory subunit beta [K02649]
- RAC1 (114197462): ras-related C3 botulinum toxin substrate 1 [K04392]
- 114203962: ras-related C3 botulinum toxin substrate 1 [K04392]
- 114210095: LOW QUALITY PROTEIN: ras-related C3 botulinum toxin substrate 1-like [K04392]
- CDC42 (114199036): cell division control protein 42 homolog [K04393]
- 114224473: cell division control protein 42 homolog [K04393]
- CRKL (114201951): crk-like protein [K04438]
- CRK (114213901): adapter molecule crk isoform X1 [K04438]
- RHOA (114225106): transforming protein RhoA [K04513]
- 114199991: clathrin light chain A-like isoform X1 [K04644]
- CLTA (114213453): clathrin light chain A [K04644]
- CLTB (114208632): clathrin light chain B [K04645]
- CLTCL1 (114202622): clathrin heavy chain 2 [K04646]
- CLTC (114213763): clathrin heavy chain 1 [K04646]
- CBL (114211393): E3 ubiquitin-protein ligase CBL isoform X1 [K04707; EC 2.3.2.27]
- MET (114210625): hepatocyte growth factor receptor [K05099; EC 2.7.10.1]
- CDH1 (114201853): cadherin-1 [K05689]
- CTNNA1 (114209466): catenin alpha-1 isoform X1 [K05691]
- CTNNA3 (114214150): catenin alpha-3 [K05691]
- CTNNA2 (114223465): catenin alpha-2 isoform X1 [K05691]
- ACTB (114197483): actin, cytoplasmic 1 [K05692]
- ACTG1 (114216053): actin, cytoplasmic 2 [K05692]
- VCL (114214126): vinculin isoform X1 [K05700]
- 114203512: proto-oncogene tyrosine-protein kinase Src [K05704; EC 2.7.10.2]
- SRC (114203513): proto-oncogene tyrosine-protein kinase Src [K05704; EC 2.7.10.2]
- FN1 (114215923): fibronectin isoform X1 [K05717]
- ITGB1 (114222402): integrin beta-1 [K05719]
- PTK2 (114211152): focal adhesion kinase 1 isoform X1 [K05725; EC 2.7.10.2]
- BCAR1 (114202711): breast cancer anti-estrogen resistance protein 1 [K05726]
- WASF2 (114217190): WAS protein family, member 2 [K05748]
- WASF1 (114209948): WAS protein family, member 1 [K05753]
- ARPC5L (114212716): actin-related protein 2/3 complex subunit 5-like protein [K05754]
- ARPC5 (114222835): actin-related protein 2/3 complex subunit 5 isoform X1 [K05754]
- ARPC4 (114207703): actin-related protein 2/3 complex subunit 4 [K05755]
- ARPC3 (114219144): actin-related protein 2/3 complex subunit 3 [K05756]
- ARPC1B (114197413): actin-related protein 2/3 complex subunit 1B [K05757]
- ARPC1A (114197426): actin-related protein 2/3 complex subunit 1A [K05757]
- ARPC2 (114200194): actin-related protein 2/3 complex subunit 2 [K05758]
- PXN (114219196): paxillin isoform X1 [K05760]
- HCLS1 (114214809): hematopoietic lineage cell-specific protein [K06106]
- CTTN (114220369): src substrate cortactin [K06106]
- ILK (114219330): integrin-linked protein kinase isoform X1 [K06272; EC 2.7.11.1]
- CAV1 (114210649): caveolin-1 [K06278]
- SHC1 (114198628): SHC-transforming protein 1 isoform X1 [K06279]
- ITGA5 (114225746): integrin alpha-5 [K06484]
- 114202320: rho-related GTP-binding protein RhoG-like [K07863]
- RHOG (114218663): rho-related GTP-binding protein RhoG [K07863]
- GAB1 (114208214): GRB2-associated-binding protein 1 [K09593]
- ELMO1 (114210578): engulfment and cell motility protein 1 [K12366]
- CAV2 (114210654): caveolin-2 [K12958]
- CAV3 (114207761): caveolin-3 [K12959]
- DOCK1 (114221826): dedicator of cytokinesis protein 1 isoform X1 [K13708]
- MAD2L2 (114213285): mitotic spindle assembly checkpoint protein MAD2B [K13728]
- ARHGAP10 (114225590): rho GTPase-activating protein 10 isoform X1 [K13736]
- SEPTIN1 (114214421): septin 1 [K13737]
- CD2AP (114204553): CD2-associated protein isoform X1 [K13738]
- ARHGEF26 (114208969): rho guanine nucleotide exchange factor 26 [K13744]
- SEPTIN9 (114216327): septin-9 isoform X1 [K16938]
- SEPTIN3 (114218414): neuronal-specific septin-3 isoform X1 [K16938]
- SEPTIN12 (114219831): septin-12 isoform X1 [K16938]
- SEPTIN6 (114196954): septin-6 isoform X1 [K16939]
- SEPTIN11 (114206749): septin-11 isoform X1 [K16939]
- SEPTIN8 (114209602): septin-8 isoform X1 [K16939]
- SEPTIN2 (114210780): septin-2 isoform X1 [K16942]
- ACTR2 (114201274): actin-related protein 2 [K17260]
- SHC2 (114226321): SHC-transforming protein 2 [K17447]
- SHC3 (114219804): SHC-transforming protein 3 [K17448]
- SHC4 (114206514): SHC-transforming protein 4 [K17449]
- ACTR3B (114198002): actin-related protein 3B isoform X1 [K18584]
- ACTR3 (114207234): actin-related protein 3 [K18584]
- ELMO2 (114223119): engulfment and cell motility protein 2 [K18985]
- ELMO3 (114199052): engulfment and cell motility protein 3 [K19241]
- DNM2 (114197784): dynamin-2 isoform X1 [K23484; EC 3.6.5.5]
- WASL (114210576): neural Wiskott-Aldrich syndrome protein [K23612]
